Organism: Sorghum bicolor
Source: MapMan bin assignment (PLAZA 5.0)

Genes assigned to this bin (2):
- LOC8067217 (protein STABILIZED1)
- Sobic.009G247601

MapMan bin: RNA processing > pre-mRNA splicing > U2-type-intron-specific major spliceosome > U5 small nuclear ribonucleoprotein particle (snRNP) > protein factor (PRPF6/PRP1/STA1)
Identifier: 16.2.1.4.5
Parent bin: RNA processing > pre-mRNA splicing > U2-type-intron-specific major spliceosome > U5 small nuclear ribonucleoprotein particle (snRNP)
